MapMan bin: Protein translocation > chloroplast > inner envelope TIC translocation system > AAA-ATPase motor complex
Species: Setaria viridis
Database: MapMan bin assignment (PLAZA 5.0)
Identifier: 23.1.3.4
Parent bin: Protein translocation > chloroplast > inner envelope TIC translocation system
Child terms with annotated genes: Protein translocation > chloroplast > inner envelope TIC translocation system > AAA-ATPase motor complex > FtsH12-FtsHi subcomplex (1); Protein translocation > chloroplast > inner envelope TIC translocation system > AAA-ATPase motor complex > malate dehydrogenase component (3)

Protein translocation > chloroplast > inner envelope TIC translocation system > AAA-ATPase motor complex > FtsH12-FtsHi subcomplex (1):
- LOC117863855 (probable inactive ATP-dependent zinc metalloprotease FTSHI 3, chloroplastic)

Protein translocation > chloroplast > inner envelope TIC translocation system > AAA-ATPase motor complex > malate dehydrogenase component (3):
- LOC117860179 (malate dehydrogenase, chloroplastic)
- LOC117842850 (malate dehydrogenase, chloroplastic)
- LOC117848209 (malate dehydrogenase, chloroplastic)
